aliphatic glucosinolate biosynthesis, side chain elongation cycle in Globisporangium ultimum
Subsystem of 16bestgem Pythium ultimum, a genome-scale metabolic model of Globisporangium ultimum. It holds 5 reactions.

1. RXN-18201
   H+ + 3-carboxy-10-(methylsulfanyl)-2-oxodecanoate → 10-(methylsulfanyl)-2-oxodecanoate + CO2  (cytosol)

2. RXN-18203
   3-carboxy-9-(methylsulfanyl)-2-oxononanoate + H+ → CO2 + 9-(methylsulfanyl)-2-oxononanoate  (cytosol)

3. RXN-18205
   3-carboxy-8-(methylsulfanyl)-2-oxooctanoate + H+ → 8-(methylsulfanyl)-2-oxooctanoate + CO2  (cytosol)

4. RXN-18207
   3-carboxy-7-(methylsulfanyl)-2-oxoheptanoate + H+ → 7-(methylsulfanyl)-2-oxoheptanoate + CO2  (cytosol)

5. RXN-18209
   3-carboxy-6-(methylsulfanyl)-2-oxohexanoate + H+ → 6-(methylsulfanyl)-2-oxohexanoate + CO2  (cytosol)